N(7)-methylguanine-tRNA biosynthesis in Microbacterium saccharophilum

Class: tRNA modification. Proteins placed by automatic annotation (unreviewed entries).

Member: tRNA (guanine(46)-N(7))-methyltransferase (EC 2.1.1.33). Genes: trmB (FVP74_09765, A0A5C8I0A9)
  guanosine(46) in tRNA + S-adenosyl-L-methionine = N(7)-methylguanosine(46) in tRNA + S-adenosyl-L-homocysteine [RHEA:42708]
